# DUSP12
Organism: Homo sapiens
Evidence: text mining, prediction, high-throughput screens or automatic expansion of pathway diagrams; not curated as such by hand
Identifier: Q9UNI6
Protein name: Dual specificity protein phosphatase 12

Text-mined or predicted regulation:
- Transcription factors without a cited paper, each regulates transcription of DUSP12: CTCF, ETS1, FOS, FOXP1, MITF, PRDM14, STAT1, TFAP2C [PAZAR, DoRothEA confidence D]; E2F4 [ARACNe-GTEx, PAZAR, DoRothEA confidence D]; EBF1, SP2, YY1 [ENCODE-proximal]; SNAPC4 [ReMap, DoRothEA confidence D]; TP53, USF1, USF2 [RegNetwork, TRED, DoRothEA confidence D]